Pyridoxine 5'-phosphate biosynthesis in Nakamurella flava

Class: Cofactor biosynthesis. Proteins placed by automatic annotation (unreviewed entries).

Sub-pathway: pyridoxine 5'-phosphate from D-erythrose 4-phosphate
Step 3 of 5: phosphoserine transaminase (EC 2.6.1.52). Genes: serC (FDO65_10435, A0A4V6CU04)
  O-phospho-L-serine + 2-oxoglutarate = 3-phosphooxypyruvate + L-glutamate [RHEA:14329]
  4-(phosphooxy)-L-threonine + 2-oxoglutarate = (R)-3-hydroxy-2-oxo-4-phosphooxybutanoate + L-glutamate [RHEA:16573]
